Organism: Mus musculus (translated from human by orthology)

Regulation collected from pathway and interaction resources:
- Signalling regulators without a cited paper, each activates [this gene product]: Agt, Casp8 [KEGG]
- Binding partners, no direction known: Foxo6 [KEGG]

Target: Slc33a1
Identifier: Q99J27
Protein name: Acetyl-coenzyme A transporter 1